Mannan Metabolism in Paraburkholderia kururiensis subsp thiooxydans NBRC 107107
Subsystem of EMBL GEMs Paraburkholderia kururiensis subsp thiooxydans NBRC 107107, a genome-scale metabolic model of Paraburkholderia kururiensis subsp thiooxydans NBRC 107107. It holds 3 reactions and 1 gene.
The model file names no subsystems; reactions are grouped by the subsystem or pathway that their identifiers have in BiGG, VMH, KEGG or MetaCyc, so a group may be only a fragment of its pathway.

1. Mannase
   H2O + Mannotetraose → D-Mannose + Mannotriose (beta-1,4)  (cytosol)
   Genes: WP_042299215.1

2. Mannase
   H2O + Mannotriose (beta-1,4) → D-Mannose + Mannobiose (beta-1,4)  (cytosol)
   Genes: WP_042299215.1

3. Mannase
   H2O + Mannobiose (beta-1,4) → 2 D-Mannose  (cytosol)
   Genes: WP_042299215.1